Carbohydrates and related molecules in Amycolatopsis benzoatilytica AK 16 65
Subsystem of EMBL GEMs Amycolatopsis benzoatilytica AK 16 65, a genome-scale metabolic model of Amycolatopsis benzoatilytica AK 16 65. It holds 12 reactions and 7 genes.
The model file names no subsystems; reactions are grouped by the subsystem or pathway that their identifiers have in BiGG, VMH, KEGG or MetaCyc, so a group may be only a fragment of its pathway.

1. Aldehyde dehydrogenase  propanal  NAD
   H2O + Nicotinamide adenine dinucleotide + Propanal => 2 H+ + Nicotinamide adenine dinucleotide - reduced + Propionate (n-C3:0)  (cytosol)
   Genes: WP_020661620.1

2. Aldehyde dehydrogenase  aminoacetaldehyde  NAD
   H2O + Nicotinamide adenine dinucleotide + Aminoacetaldehyde => Glycine + H+ + Nicotinamide adenine dinucleotide - reduced  (cytosol)
   Genes: WP_020661620.1

3. Aldehyde dehydrogenase  hexanal  NAD, EC 1.2.1.3, 1.2.1.36, 1.2.1.48
   H2O + Nicotinamide adenine dinucleotide + Hexanal => 2 H+ + Hexanoate (n-C6:0) + Nicotinamide adenine dinucleotide - reduced  (cytosol)
   Genes: WP_020661620.1

4. Arabinose reductase, EC 1.1.1.2, 1.1.1.21
   L-Arabinose + H+ + Nicotinamide adenine dinucleotide phosphate - reduced <=> Nicotinamide adenine dinucleotide phosphate + L Arabinitol  (cytosol)
   Genes: WP_020662150.1

5. FORAMD, EC 3.5.1.49
   H2O + Formamide => Formate + Ammonium  (cytosol)
   Genes: WP_020657894.1

6. Glyoxalate carboligase, EC 4.1.1.47
   2 Glyoxylate + H+ => CO2 + 2 Hydroxy 3 oxopropanoate  (cytosol)
   Genes: WP_020659579.1

7. 2 hydroxy 3 oxopropionate reductase  NAD, EC 1.1.1, 1.1.1.60
   (R)-Glycerate + Nicotinamide adenine dinucleotide <=> H+ + Nicotinamide adenine dinucleotide - reduced + 2 Hydroxy 3 oxopropanoate  (cytosol)

8. Gluconokinase, EC 2.7.1.12
   ATP + D Gluconate => 6-Phospho-D-gluconate + ADP + H+  (cytosol)

9. Alpha N arabinofuranosidase
   3 H2O + Alpha L Arabinan => 3 L-Arabinose  (extracellular space)
   Genes: WP_020661530.1

10. B phosphoglucomutase, EC 5.4.2.6
   Beta D glucose 6 phosphate <=> Beta D Glucose 1 phosphate  (cytosol)

11. Salicin 6 phosphate glucohydrolase, EC 3.2.1.86
   H2O + Salicin 6-phosphate => D-Glucose 6-phosphate + 2 Hydroxymethyl phenol  (cytosol)
   Genes: WP_020662377.1

12. Tartrate decarboxylase, EC 4.1.1.73
   H+ + L-tartrate => CO2 + (R)-Glycerate  (cytosol)
   Genes: WP_020665073.1